Organism: Bradyrhizobium daqingense. Proteins placed by automatic annotation (unreviewed entries).

Sub-pathway: (R)-pantoate from 3-methyl-2-oxobutanoate
Step 1 of 2: 3-methyl-2-oxobutanoate hydroxymethyltransferase (EC 2.1.2.11). Genes: panB (IQ17_06746, A0A562KGV6)
  (6R)-5,10-methylene-5,6,7,8-tetrahydrofolate + 3-methyl-2-oxobutanoate + H2O = 2-dehydropantoate + (6S)-5,6,7,8-tetrahydrofolate [RHEA:11824]
Step 2 of 2: 2-dehydropantoate 2-reductase (EC 1.1.1.169). Genes: IQ17_04936 (A0A562KXC5), IQ17_04955 (A0A562KXM9), IQ17_01945 (A0A562LJ29), IQ17_00186 (A0A562LTR2)
  (R)-pantoate + NADP(+) = 2-dehydropantoate + NADPH + H(+) [RHEA:16233]

Sub-pathway: beta-alanine from L-aspartate
Step 1 of 1: aspartate 1-decarboxylase (EC 4.1.1.11). Genes: panD (IQ17_06750, A0A562KGT9)
  L-aspartate + H(+) = beta-alanine + CO2 [RHEA:19497]

Sub-pathway: (R)-pantothenate from (R)-pantoate and beta-alanine
Step 1 of 1: pantoate--beta-alanine ligase (AMP-forming) (EC 6.3.2.1). Genes: IQ17_07144 (A0A562KAU3), panC (IQ17_06745, A0A562KGV1), panC (IQ17_01483, A0A562LM18)
  (R)-pantoate + beta-alanine + ATP = (R)-pantothenate + AMP + diphosphate + H(+) [RHEA:10912]

Pathway: (R)-pantothenate biosynthesis (cofactor biosynthesis) in Bradyrhizobium daqingense.
